RNA processing > RNA modification > tRNA methylation > tRNA guanosine-methyltransferase (TRM5)
Saccharum spontaneum, MapMan bin assignment (PLAZA 5.0)

Identifier: 16.5.7.10
Parent bin: RNA processing > RNA modification > tRNA methylation

Genes assigned to this bin (4):
Sspon.04G0008680-1A, Sspon.04G0008680-2B, Sspon.04G0008680-3C, Sspon.04G0008680-4D
